# Flavone and flavonol biosynthesis - Morus notabilis
KEGG pathway mnt00944
Organism: Morus notabilis (Eukaryotes > Plants > Eudicots > Mulberry family)
Genes are placed on KEGG's reference pathway by orthology. The organism may not use every step.
Only part of this genome's gene assignments is listed here.
Class: Metabolism > Biosynthesis of other secondary metabolites

Reactions:
* Apigenin => Luteolin. Apigenin + [Reduced NADPH---hemoprotein reductase] + Oxygen <=> Luteolin + [Oxidized NADPH---hemoprotein reductase] + H2O (R06537, EC 1.14.14.82). Catalysed by flavonoid 3'-monooxygenase: 21388201, 21388202.
* Luteolin => Chrysoeriol. S-Adenosyl-L-methionine + Luteolin <=> S-Adenosyl-L-homocysteine + Chrysoeriol (R03587, EC 2.1.1.42). Catalysed by caffeic acid 3-O-methyltransferase / acetylserotonin O-methyltransferase / flavone 3'-O-methyltransferase: 21386163, 21396224, 21399503, 21402552, 21402554, 21402556, 21406195.
* Kaempferol => Quercetin. Kaempferol + [Reduced NADPH---hemoprotein reductase] + Oxygen <=> Quercetin + [Oxidized NADPH---hemoprotein reductase] + H2O (R06538, EC 1.14.14.82). Catalysed by flavonoid 3'-monooxygenase: 21388201, 21388202.
* Isoquercitrin => Rutin. Isoquercitrin + UDP-L-rhamnose <=> Rutin + UDP (R04900, EC 2.4.1.159). Catalysed by flavonol-3-O-glucoside L-rhamnosyltransferase: 112091444, 21385665, 21393595, 21393596.
* Isoquercitrin => Quercetin 3-O-beta-D-glucosyl-(1->2)-beta-D-glucoside. Isoquercitrin + UDP-glucose <=> Quercetin 3-O-beta-D-glucosyl-(1->2)-beta-D-glucoside + UDP (R06812, EC 2.4.1.239). Catalysed by flavonol-3-O-glucoside/galactoside glucosyltransferase: 112091447, 21385735, 21393840, 21398149.
* Kaempferol 3-O-glucoside => Kaempferol 3-O-beta-D-glucosyl-(1->2)-beta-D-glucoside. Kaempferol 3-O-glucoside + UDP-glucose <=> Kaempferol 3-O-beta-D-glucosyl-(1->2)-beta-D-glucoside + UDP (R06804, EC 2.4.1.239). Catalysed by flavonol-3-O-glucoside/galactoside glucosyltransferase: 112091447, 21385735, 21393840, 21398149.
* Kaempferol 3-O-glucoside => Kaempferol-3-O-rutinoside. Kaempferol 3-O-glucoside + UDP-L-rhamnose <=> Kaempferol-3-O-rutinoside + UDP (R12046, EC 2.4.1.159). Catalysed by flavonol-3-O-glucoside L-rhamnosyltransferase: 112091444, 21385665, 21393595, 21393596.
* Kaempferol-3-O-galactoside => Kaempferol 3-O-beta-D-glucosylgalactoside. Kaempferol-3-O-galactoside + UDP-glucose <=> Kaempferol 3-O-beta-D-glucosylgalactoside + UDP (R08128, EC 2.4.1.-). Catalysed by flavonol-3-O-glucoside/galactoside glucosyltransferase: 112091447, 21385735, 21393840, 21398149.
